Peptidoglycan biosynthesis in Planosporangium mesophilum

Class: Cell wall biogenesis. Proteins placed by automatic annotation (unreviewed entries).

Member: D-alanine--D-alanine ligase (EC 6.3.2.4). Genes: ddlA (Pme01_02970, A0A8J3TFR3)
  2 D-alanine + ATP = D-alanyl-D-alanine + ADP + phosphate + H(+) [RHEA:11224]
Member: UDP-N-acetylmuramate dehydrogenase (EC 1.3.1.98). Genes: murB_1 (Pme01_09580, A0A8J3T969), murB_2 (Pme01_27860, A0A8J3TE87)
  UDP-N-acetyl-alpha-D-muramate + NADP(+) = UDP-N-acetyl-3-O-(1-carboxyvinyl)-alpha-D-glucosamine + NADPH + H(+) [RHEA:12248]
Member: glutamate racemase (EC 5.1.1.3). Genes: murI (Pme01_51170, A0A8J3X2J9)
  L-glutamate = D-glutamate [RHEA:12813]
Member: UDP-N-acetylmuramoyl-L-alanine--D-glutamate ligase (EC 6.3.2.9). Genes: murD (Pme01_16830, A0A8J3WZW8)
  UDP-N-acetyl-alpha-D-muramoyl-L-alanine + D-glutamate + ATP = UDP-N-acetyl-alpha-D-muramoyl-L-alanyl-D-glutamate + ADP + phosphate + H(+) [RHEA:16429]
Member: UDP-N-acetylglucosamine 1-carboxyvinyltransferase (EC 2.5.1.7). Genes: murA_1 (Pme01_04020, A0A8J3TFY9), murA_2 (Pme01_15620, A0A8J3WZ49)
  phosphoenolpyruvate + UDP-N-acetyl-alpha-D-glucosamine = UDP-N-acetyl-3-O-(1-carboxyvinyl)-alpha-D-glucosamine + phosphate [RHEA:18681]
Member: UDP-N-acetylmuramate--L-alanine ligase (EC 6.3.2.8). Genes: murC (Pme01_16860, A0A8J3T951)
  UDP-N-acetyl-alpha-D-muramate + L-alanine + ATP = UDP-N-acetyl-alpha-D-muramoyl-L-alanine + ADP + phosphate + H(+) [RHEA:23372]
Member: UDP-N-acetylmuramoyl-L-alanyl-D-glutamate--2,6-diaminopimelate ligase (EC 6.3.2.13). Genes: murE (Pme01_16810, A0A8J3X083)
  UDP-N-acetyl-alpha-D-muramoyl-L-alanyl-D-glutamate + meso-2,6-diaminopimelate + ATP = UDP-N-acetyl-alpha-D-muramoyl-L-alanyl-gamma-D-glutamyl-meso-2,6-diaminopimelate + ADP + phosphate + H(+) [RHEA:23676]
Member: phospho-N-acetylmuramoyl-pentapeptide-transferase (EC 2.7.8.13). Genes: mraY (Pme01_16820, A0A8J3WZ89)
  UDP-N-acetyl-alpha-D-muramoyl-L-alanyl-gamma-D-glutamyl-meso-2,6-diaminopimeloyl-D-alanyl-D-alanine + di-trans,octa-cis-undecaprenyl phosphate = di-trans,octa-cis-undecaprenyl diphospho-N-acetyl-alpha-D-muramoyl-L-alanyl-D-glutamyl-meso-2,6-diaminopimeloyl-D-alanyl-D-alanine + UMP [RHEA:28386]
Member: undecaprenyldiphospho-muramoylpentapeptide beta-N-acetylglucosaminyltransferase (EC 2.4.1.227). Genes: murG (Pme01_16850, A0A8J3T933)
  di-trans,octa-cis-undecaprenyl diphospho-N-acetyl-alpha-D-muramoyl-L-alanyl-D-glutamyl-meso-2,6-diaminopimeloyl-D-alanyl-D-alanine + UDP-N-acetyl-alpha-D-glucosamine = di-trans,octa-cis-undecaprenyl diphospho-[N-acetyl-alpha-D-glucosaminyl-(1->4)]-N-acetyl-alpha-D-muramoyl-L-alanyl-D-glutamyl-meso-2,6-diaminopimeloyl-D-alanyl-D-alanine + UDP + H(+) [RHEA:31227]
Member: lipid II isoglutaminyl synthase (glutamine-hydrolyzing) (EC 6.3.5.13); glutaminase (EC 3.5.1.2). Genes: gatD (Pme01_16750, A0A8J3T899)
  beta-D-GlcNAc-(1->4)-Mur2Ac(oyl-L-Ala-gamma-D-Glu-L-Lys-D-Ala-D-Ala)-di-trans,octa-cis-undecaprenyl diphosphate + L-glutamine + ATP + H2O = beta-D-GlcNAc-(1->4)-Mur2Ac(oyl-L-Ala-D-isoglutaminyl-L-Lys-D-Ala-D-Ala)-di-trans,octa-cis-undecaprenyl diphosphate + L-glutamate + ADP + phosphate + H(+) [RHEA:57928]
  L-glutamine + H2O = L-glutamate + NH4(+) [RHEA:15889]
Member: lipid II isoglutaminyl synthase (glutamine-hydrolyzing) (EC 6.3.5.13). Genes: murT (Pme01_16760, A0A8J3TBY5)
  beta-D-GlcNAc-(1->4)-Mur2Ac(oyl-L-Ala-gamma-D-Glu-L-Lys-D-Ala-D-Ala)-di-trans,octa-cis-undecaprenyl diphosphate + L-glutamine + ATP + H2O = beta-D-GlcNAc-(1->4)-Mur2Ac(oyl-L-Ala-D-isoglutaminyl-L-Lys-D-Ala-D-Ala)-di-trans,octa-cis-undecaprenyl diphosphate + L-glutamate + ADP + phosphate + H(+) [RHEA:57928]
  beta-D-GlcNAc-(1->4)-Mur2Ac(oyl-L-Ala-gamma-D-Glu-L-Lys-D-Ala-D-Ala)-di-trans,octa-cis-undecaprenyl diphosphate + ATP = beta-D-GlcNAc-(1->4)-Mur2Ac(oyl-L-Ala-gamma-D-O-P-Glu-L-Lys-D-Ala-D-Ala)-di-trans,octa-cis-undecaprenyl diphosphate + ADP [RHEA:59488]
  beta-D-GlcNAc-(1->4)-Mur2Ac(oyl-L-Ala-gamma-D-O-P-Glu-L-Lys-D-Ala-D-Ala)-di-trans,octa-cis-undecaprenyl diphosphate + NH4(+) = beta-D-GlcNAc-(1->4)-Mur2Ac(oyl-L-Ala-D-isoglutaminyl-L-Lys-D-Ala-D-Ala)-di-trans,octa-cis-undecaprenyl diphosphate + phosphate + H(+) [RHEA:57932]
Other members. Genes: Pme01_00200 (A0A8J3T6A1), Pme01_12130 (A0A8J3T9N9), Pme01_21810 (A0A8J3TA89), Pme01_24280 (A0A8J3TC73), ldtB (Pme01_35340, A0A8J3TF01), Pme01_45530 (A0A8J3TG84), Pme01_30470 (A0A8J3X0J7), Pme01_15000 (A0A8J3X2H1), Pme01_46500 (A0A8J3X5T2)
